L-homocysteine biosynthesis in Beauveria bassiana ARSEF 2860

Class: Amino-acid biosynthesis. Proteins placed by automatic annotation (unreviewed entries).

Sub-pathway: L-homocysteine from S-adenosyl-L-homocysteine
Step 1 of 1: adenosylhomocysteinase (EC 3.13.2.1). Genes: BBA_01903 (J5JW61)
  S-adenosyl-L-homocysteine + H2O = L-homocysteine + adenosine [RHEA:21708]
